UMP biosynthesis via salvage pathway in Corallococcus terminator

Class: Pyrimidine metabolism. Proteins placed by automatic annotation (unreviewed entries).

Sub-pathway: UMP from uracil
Step 1 of 1: uracil phosphoribosyltransferase (EC 2.4.2.9). Genes: upp (D7V88_07415, A0A3A8J9E3)
  UMP + diphosphate = 5-phospho-alpha-D-ribose 1-diphosphate + uracil [RHEA:13017]

Sub-pathway: UMP from uridine
Step 1 of 1: uridine/cytidine kinase (EC 2.7.1.48). Genes: D7V88_31510 (A0A3A8IHM8)
  uridine + ATP = UMP + ADP + H(+) [RHEA:16825]
  cytidine + ATP = CMP + ADP + H(+) [RHEA:24674]
